16S rRNA modification in Ignavibacteriales bacterium

Genome GCA_015709675.1 (Other_Bacteria); 10 of 16 orthologous groups present.

- RsmA, 16S rRNA A1518 and A1519 N6-dimethyltransferase RsmA/KsgA/DIM1 (COG0030; EC 2.1.1.182): HRU80_05610 (QOJ30465.1, 266 aa)
- RsmB, 16S rRNA C967 or C1407 C5-methylase, RsmB/RsmF family (COG0144; EC 2.1.1.176): HRU80_13640 (QOJ30558.1, 402 aa), HRU80_15105 (QOJ30125.1, 480 aa), HRU80_15780 (QOJ30582.1, 465 aa)
- RsmD, 16S rRNA G966 N2-methylase RsmD (COG0742; EC 2.1.1.171): HRU80_07405 (QOJ28715.1, 185 aa)
- RsmE, 16S rRNA U1498 N3-methylase RsmE (COG1385; EC 2.1.1.193): HRU80_10230 (QOJ29241.1, 240 aa)
- RsmG, 16S rRNA G527 N7-methylase RsmG (COG0357; EC 2.1.1.170): HRU80_02220 (QOJ27743.1, 229 aa)
- RmsH, 16S rRNA C1402 N4-methylase RsmH (COG0275; EC 2.1.1.199): HRU80_13630 (QOJ29856.1, 309 aa)
- RsmI, 16S rRNA C1402 (ribose-2'-O) methylase RsmI (COG0313; EC 2.1.1.198): HRU80_11215 (QOJ29415.1, 234 aa), HRU80_14805 (QOJ30571.1, 236 aa)
- RimM, 16S rRNA maturation factor RimM (COG0806): HRU80_06530 (QOJ28550.1, 166 aa)
- RsuA, 16S rRNA U516 or 23S rRNA U2605 pseudouridylate synthase RsuA (COG1187; EC 5.4.99.19): HRU80_01170 (QOJ27547.1, 241 aa), HRU80_04195 (QOJ28117.1, 201 aa), HRU80_10285 (QOJ30514.1, 235 aa)
- YbeY, 16S rRNA maturation RNase YbeY (COG0319): HRU80_10330 (QOJ29260.1, 147 aa)
Not found in this genome: RsmC (COG2813), IMP4 (COG2136), Nop10 (COG2260), Tsr3 (COG2042), GAR1 (COG3277), RlmE (COG0293)
